MapMan bin: Amino acid metabolism > degradation
Species: Carpinus fangiana
Database: MapMan bin assignment (PLAZA 5.0)
Identifier: 4.2
Parent bin: Amino acid metabolism
Child terms with annotated genes: Amino acid metabolism > degradation > arginine (5); Amino acid metabolism > degradation > gamma-aminobutyrate (GABA) (5); Amino acid metabolism > degradation > proline (2); Amino acid metabolism > degradation > lysine (4); Amino acid metabolism > degradation > threonine (4); Amino acid metabolism > degradation > cysteine (5); Amino acid metabolism > degradation > branched-chain amino acid (33); Amino acid metabolism > degradation > aromatic amino acid (16)

Amino acid metabolism > degradation > arginine (5):
Cfa000677, Cfa007603, Cfa009321, Cfa009347, Cfa025972

Amino acid metabolism > degradation > gamma-aminobutyrate (GABA) (5):
- Cfa023210
- Cfa027216
- Cfa003573
- Cfa019371
- Cfa023523

Amino acid metabolism > degradation > proline (2):
Cfa007989 Cfa018980

Amino acid metabolism > degradation > lysine (4):
Cfa002929, Cfa009032, Cfa002976, Cfa023942

Amino acid metabolism > degradation > threonine (4):
- Cfa006344
- Cfa010105
- Cfa016497
- Cfa024416

Amino acid metabolism > degradation > cysteine (5):
- Cfa006769
- Cfa022976
- Cfa004909
- Cfa027062
- Cfa026738

Amino acid metabolism > degradation > branched-chain amino acid (33):
Cfa002864 Cfa002906 Cfa004529 Cfa004747 Cfa004830 Cfa004831 Cfa006179 Cfa006786 Cfa006862 Cfa008326 Cfa009543 Cfa009901 Cfa010991 Cfa011127 Cfa013059 Cfa014702 Cfa015189 Cfa015697 Cfa017910 Cfa018398 Cfa019989 Cfa020400 Cfa021451 Cfa021602 Cfa023184
Cfa023231 Cfa024475 Cfa024516 Cfa024911 Cfa025240 Cfa026422 Cfa026732 Cfa027367

Amino acid metabolism > degradation > aromatic amino acid (16):
- Cfa000109
- Cfa000878
- Cfa000879
- Cfa000880
- Cfa001007
- Cfa001921
- Cfa002045
- Cfa002492
- Cfa014507
- Cfa014649
- Cfa014650
- Cfa014651
- Cfa019614
- Cfa020608
- Cfa023707
- Cfa024023
